EMBL GEMs Mycoplasma testudinis ATCC 43263: Transport, Outer Membrane Porin
Organism: Mycoplasma testudinis ATCC 43263
23 reactions.
The model file names no subsystems; reactions are grouped by the subsystem or pathway that their identifiers have in BiGG, VMH, KEGG or MetaCyc, so a group may be only a fragment of its pathway.

1. LalaDgluMdap (tripeptide) transport via diffusion (extracellular to periplasm) (3PEPTtex)
   L-alanine-D-glutamate-meso-2,6-diaminoheptanedioate [extracellular space] <=> L-alanine-D-glutamate-meso-2,6-diaminoheptanedioate [periplasm]

2. 5-Dehydro-D-gluconate transport via diffusion (extracellular to periplasm) (5DGLCNtex)
   5-Dehydro-D-gluconate [extracellular space] <=> 5-Dehydro-D-gluconate [periplasm]

3. N-Acetyl-D-glucosamine transport via diffusion (extracellular to periplasm) (ACGAtex)
   N-Acetyl-D-glucosamine [extracellular space] <=> N-Acetyl-D-glucosamine [periplasm]

4. N-acetylmuramate transport via diffusion (extracellular to periplasm) (ACMUMtex)
   N-Acetylmuramate [extracellular space] => N-Acetylmuramate [periplasm]

5. Aminoimidazole riboside transport via diffusion extracellular to periplasm (AIRStex)
   Aminoimidazole-riboside [extracellular space] <=> Aminoimidazole-riboside [periplasm]

6. D-alanyl-D-alanine (DalaDala) transport via diffusion (extracellular to periplasm) (ALAALAtex)
   D-Alanyl-D-alanine [extracellular space] <=> D-Alanyl-D-alanine [periplasm]

7. Glycerophoglycerol transport via diffusion (extracellular to periplasm) (G3PGtex)
   Glycerophosphoglycerol [extracellular space] <=> Glycerophosphoglycerol [periplasm]

8. L-galactonate transport via diffusion (extracellular to periplasm) (GALCTNLtex)
   L-Galactonate [extracellular space] <=> L-Galactonate [periplasm]

9. Glucose transport via diffusion (extracellular to periplasm) (GLCtex)
   D-Glucose [extracellular space] <=> D-Glucose [periplasm]

10. Glycerol-3-phosphate transport via diffusion (extracellular to periplasm) (GLYC3Ptex)
   Glycerol 3-phosphate [extracellular space] <=> Glycerol 3-phosphate [periplasm]

11. Glycerol transport via diffusion (extracellular to periplasm) (GLYCtex)
   Glycerol [extracellular space] <=> Glycerol [periplasm]

12. H2O transport via diffusion (extracellular to periplasm) (H2Otex)
   H2O [extracellular space] <=> H2O [periplasm]
   Genes: none (spontaneous)

13. Hypoxanthine transport via diffusion (extracellular to periplasm) (HYXNtex)
   Hypoxanthine [extracellular space] <=> Hypoxanthine [periplasm]

14. Potassium transport via diffusion (extracellular to periplasm) (Ktex)
   Potassium [extracellular space] <=> Potassium [periplasm]

15. Magnesium (Mg+2) transport via diffusion (extracellular to periplasm) (MG2tex)
   Magnesium [extracellular space] <=> Magnesium [periplasm]

16. Ammonia transport via diffusion (extracellular to periplasm) (NH4tex)
   Ammonium [extracellular space] <=> Ammonium [periplasm]
   Genes: none (spontaneous)

17. Nitrite transport via diffusion (extracellular to periplasm) (NO2tex)
   Nitrite [extracellular space] <=> Nitrite [periplasm]

18. L-Prolinylglycine transport via diffusion (extracellular to periplasm) (PROGLYtex)
   L-Prolinylglycine [extracellular space] <=> L-Prolinylglycine [periplasm]

19. Pyridoxal transport via diffusion (extracellular) (PYDXtex)
   Pyridoxal [extracellular space] <=> Pyridoxal [periplasm]

20. Quinate transport via diffusion (extracellular to periplasm) (QUIN2tex)
   Quinate [extracellular space] <=> Quinate [periplasm]

21. Ribose transport via diffusion (extracellular to periplasm) (RIBtex)
   D-Ribose [extracellular space] <=> D-Ribose [periplasm]

22. Xanthine transport via diffusion (extracellular to periplasm) (XANtex)
   Xanthine [extracellular space] <=> Xanthine [periplasm]

23. L-xylulose transport via diffusion (extracellular to periplasm) (XYLUtex)
   L-Xylulose [extracellular space] <=> L-Xylulose [periplasm]